A KEGG organism pathway
Organism: Thalassococcus sp. S3 (Prokaryotes > Bacteria > Alphaproteobacteria > Thalassococcus)
The steps and any description are KEGG's general ones. This genome's genes are matched to them by orthology.

## Interactions and regulation (reference wiring, genes placed by orthology)
* CFI11_20720 [raiI] is linked to CFI11_20725 [raiR] via N-Hexanoyl-L-homoserine lactone/N-Heptanoylhomoserine lactone/N-Octanoyl-L-homoserine lactone.
* CFI11_20725 [raiR] induces expression of CFI11_20720 [raiI].

## Genes
* CFI11_10995: RNA-binding protein Hfq [K03666]
* CFI11_13310: anthranilate synthase component I [K01657; EC 4.1.3.27]
* CFI11_13325: aminodeoxychorismate/anthranilate synthase component II [K01658; EC 4.1.3.27]
* CFI11_11710: 3-deoxy-7-phosphoheptulonate synthase class II [K01626; EC 2.5.1.54]
* trbB (CFI11_11435): P-type conjugative transfer ATPase TrbB [K20527; EC 7.4.2.8]
* CFI11_11430: conjugal transfer protein TrbC [K20528]
* CFI11_11425: conjugal transfer protein [K20529]
* CFI11_11420: conjugal transfer protein TrbE [K20530; EC 7.4.2.8]
* trbJ (CFI11_11415): P-type conjugative transfer protein TrbJ [K20266]
* trbL (CFI11_11405): P-type conjugative transfer protein TrbL [K07344]
* CFI11_11400: conjugal transfer protein TrbF [K20531]
* trbG (CFI11_11395): P-type conjugative transfer protein TrbG [K20532]
* CFI11_11390: conjugal transfer protein TraI [K20533]
* CFI11_20720: autoinducer synthase [K20249; EC 2.3.1.184]
* CFI11_20725: LuxR family transcriptional regulator [K25873]
* CFI11_00655: spermidine/putrescine ABC transporter substrate-binding protein [K02055]
* CFI11_12590: ABC transporter substrate-binding protein [K02055]
* CFI11_15090: hypothetical protein [K02055]
* CFI11_00665: polyamine ABC transporter permease [K02053]
* CFI11_12575: ABC transporter permease [K02053]
* CFI11_15080: ABC transporter permease [K02053]
* CFI11_00660: polyamine ABC transporter permease [K02054]
* CFI11_15085: polyamine ABC transporter permease [K02054]
* CFI11_00650: spermidine/putrescine ABC transporter ATP-binding protein [K02052]
* CFI11_12585: Fe3+/spermidine/putrescine ABC transporter ATP-binding protein [K02052]
* CFI11_15095: polyamine ABC transporter ATP-binding protein [K02052]
* CFI11_03945: ABC transporter permease [K01999]
* CFI11_06275: branched-chain amino acid ABC transporter substrate-binding protein [K01999]
* CFI11_11690: branched-chain amino acid ABC transporter substrate-binding protein [K01999]
* CFI11_11980: branched-chain amino acid ABC transporter substrate-binding protein [K01999]
* CFI11_12430: branched-chain amino acid ABC transporter substrate-binding protein [K01999]
* CFI11_15265: branched-chain amino acid ABC transporter substrate-binding protein [K01999]
* CFI11_17570: ABC transporter substrate-binding protein [K01999]
* CFI11_17765: amino acid ABC transporter substrate-binding protein [K01999]
* CFI11_03935: branched-chain amino acid ABC transporter permease [K01997]
* CFI11_06290: amino acid ABC transporter permease [K01997]
* CFI11_11670: branched-chain amino acid ABC transporter permease [K01997]
* CFI11_11975: branched-chain amino acid ABC transporter permease [K01997]
* CFI11_12435: branched-chain amino acid ABC transporter permease [K01997]
* CFI11_15270: branched-chain amino acid ABC transporter permease [K01997]
* CFI11_17565: branched-chain amino acid ABC transporter permease [K01997]
* CFI11_17775: branched-chain amino acid ABC transporter permease [K01997]
* CFI11_03940: branched-chain amino acid ABC transporter permease [K01998]
* CFI11_06295: branched-chain amino acid ABC transporter permease [K01998]
* CFI11_11665: branched-chain amino acid ABC transporter permease [K01998]
* CFI11_11970: branched-chain amino acid ABC transporter permease [K01998]
* CFI11_12440: branched-chain amino acid ABC transporter permease [K01998]
* CFI11_17560: branched-chain amino acid ABC transporter permease [K01998]
* CFI11_17770: branched-chain amino acid ABC transporter permease [K01998]
* CFI11_03925: ABC transporter ATP-binding protein [K01995]
* CFI11_06280: branched-chain amino acid ABC transporter ATP-binding protein [K01995]
* CFI11_11685: ABC transporter ATP-binding protein [K01995]
* CFI11_11965: ABC transporter ATP-binding protein [K01995]
* CFI11_12445: ABC transporter ATP-binding protein [K01995]
* CFI11_15280: ABC transporter ATP-binding protein [K01995]
* CFI11_17555: ABC transporter ATP-binding protein [K01995]
* CFI11_17780: ABC transporter ATP-binding protein [K01995]
* CFI11_03950: ABC transporter ATP-binding protein [K01996]
* CFI11_06285: ABC transporter ATP-binding protein [K01996]
* CFI11_11680: ABC transporter ATP-binding protein [K01996]
* CFI11_11960: ABC transporter ATP-binding protein [K01996]
* CFI11_12450: ABC transporter ATP-binding protein [K01996]
* CFI11_15285: ABC transporter ATP-binding protein [K01996]
* CFI11_17550: ABC transporter ATP-binding protein [K01996]
* CFI11_17760: ABC transporter ATP-binding protein [K01996]
* CFI11_05640: hypothetical protein [K20276]
* CFI11_03920: long-chain fatty acid--CoA ligase [K01897; EC 6.2.1.3]
* CFI11_05370: long-chain fatty acid--CoA ligase [K01897; EC 6.2.1.3]
* CFI11_15295: AMP-dependent synthetase [K01897; EC 6.2.1.3]
* CFI11_17755: AMP-dependent synthetase [K01897; EC 6.2.1.3]
* CFI11_08170: cyclic nucleotide-binding protein [K10914]
* CFI11_08585: hypothetical protein [K10914]
* CFI11_22850: Crp/Fnr family transcriptional regulator [K10914]
* ribA (CFI11_21625): GTP cyclohydrolase II [K01497; EC 3.5.4.25]
* ribD (CFI11_08325): riboflavin biosynthesis protein RibD [K11752; EC 3.5.4.26, 1.1.1.193]
* CFI11_16625: hypothetical protein [K09936]
* CFI11_22450: ABC transporter substrate-binding protein [K15580]
* CFI11_22455: ABC transporter [K15581]
* CFI11_22460: peptide ABC transporter permease [K15582]
* CFI11_22465: microcin ABC transporter ATP-binding protein [K10823, K15583]
* CFI11_02515: peptide ABC transporter substrate-binding protein [K02035]
* CFI11_03640: peptide ABC transporter substrate-binding protein [K02035]
* CFI11_03990: peptide ABC transporter substrate-binding protein [K02035]
* CFI11_04795: ABC transporter substrate-binding protein [K02035]
* CFI11_04985: peptide ABC transporter substrate-binding protein [K02035]
* CFI11_04995: ABC transporter substrate-binding protein [K02035]
* CFI11_05535: peptide ABC transporter substrate-binding protein [K02035]
* CFI11_07715: peptide ABC transporter substrate-binding protein [K02035]
* CFI11_08765: peptide ABC transporter [K02035]
* CFI11_10670: diguanylate cyclase [K02035]
* CFI11_11090: ABC transporter substrate-binding protein [K02035]
* CFI11_12400: ABC transporter substrate-binding protein [K02035]
* CFI11_15780: ABC transporter substrate-binding protein [K02035]
* CFI11_15820: ABC transporter substrate-binding protein [K02035]
* CFI11_21025: diguanylate cyclase [K02035]
* CFI11_22420: peptide ABC transporter substrate-binding protein [K02035]
* CFI11_23250: peptide ABC transporter substrate-binding protein [K02035]
* CFI11_23815: ABC transporter substrate-binding protein [K02035]
* CFI11_24235: ABC transporter substrate-binding protein [K02035]
* CFI11_03630: peptide ABC transporter [K02033]
* CFI11_03995: ABC transporter permease [K02033]
* CFI11_04800: ABC transporter permease [K02033]
* CFI11_05005: ABC transporter permease [K02033]
* CFI11_05530: ABC transporter permease [K02033]
* CFI11_07710: ABC transporter permease [K02033]
* CFI11_08760: ABC transporter substrate-binding protein [K02033]
* CFI11_10665: peptide ABC transporter permease [K02033]
* CFI11_12395: ABC transporter permease [K02033]
* CFI11_15785: peptide ABC transporter [K02033]
* CFI11_15825: peptide ABC transporter [K02033]
* CFI11_22430: peptide ABC transporter permease [K02033]
* CFI11_23640: peptide ABC transporter [K02033]
* CFI11_24240: peptide ABC transporter permease [K02033]
* CFI11_02495: sodium:proton antiporter [K02034]
* CFI11_03635: glutathione ABC transporter permease GsiD [K02034]
* CFI11_04000: ABC transporter permease [K02034]
* CFI11_04805: peptide ABC transporter permease [K02034]
* CFI11_05010: ABC transporter permease [K02034]
* CFI11_05525: peptide ABC transporter permease [K02034]
* CFI11_07705: ABC transporter permease [K02034]
* CFI11_08755: peptide ABC transporter [K02034]
* CFI11_10660: peptide ABC transporter permease [K02034]
* CFI11_12390: peptide ABC transporter permease [K02034]
* CFI11_15790: diguanylate cyclase [K02034]
* CFI11_15830: peptide ABC transporter permease [K02034]
* CFI11_15920: hypothetical protein [K02034]
* CFI11_22435: D-ala-D-ala transporter subunit [K02034]
* CFI11_23635: peptide ABC transporter permease [K02034]
* CFI11_24245: D-ala-D-ala transporter subunit [K02034]
* CFI11_02510: ABC transporter [K02031]
* dppD (CFI11_03650): dipeptide ABC transporter ATP-binding protein DppD [K02031]
* CFI11_04005: peptide ABC transporter ATP-binding protein [K02031]
* CFI11_04810: microcin ABC transporter ATP-binding protein [K02031]
* CFI11_05020: methionine ABC transporter ATP-binding protein [K02031]
* CFI11_05540: ABC transporter ATP-binding protein [K02031]
* CFI11_07700: ABC transporter [K02031]
* CFI11_08770: glutathione ABC transporter ATP-binding protein GsiA [K02031]
* CFI11_10655: ABC transporter ATP-binding protein [K02031]
* CFI11_12385: peptide ABC transporter ATP-binding protein [K02031]
* dppD (CFI11_15770): dipeptide ABC transporter ATP-binding protein DppD [K02031]
* CFI11_15835: microcin ABC transporter ATP-binding protein [K02031]
* CFI11_22440: peptide ABC transporter ATP-binding protein [K02031]
* CFI11_23630: microcin ABC transporter ATP-binding protein [K02031]
* CFI11_24250: peptide ABC transporter ATP-binding protein [K02031]
* CFI11_03655: peptide ABC transporter substrate-binding protein [K02032]
* CFI11_04010: peptide ABC transporter ATP-binding protein [K02032]
* CFI11_05025: ABC transporter ATP-binding protein [K02032]
* CFI11_15775: oligopeptide ABC transporter ATP-binding protein [K02032]
* CFI11_24255: ABC transporter ATP-binding protein [K02032]
* CFI11_02815: membrane protein insertase YidC [K03217]
* CFI11_02455: preprotein translocase subunit SecE [K03073]
* CFI11_16280: preprotein translocase subunit SecG [K03075]
* CFI11_02705: preprotein translocase subunit SecY [K03076]
* yajC (CFI11_18770): preprotein translocase subunit YajC [K03210]
* CFI11_23205: preprotein translocase subunit SecA [K03070; EC 7.4.2.8]
* CFI11_16125: signal recognition particle-docking protein FtsY [K03110]
* CFI11_00025: protein-export chaperone SecB [K03071]
* CFI11_01720: signal recognition particle protein [K03106; EC 3.6.5.4]

Name of this pathway: Quorum sensing - Thalassococcus sp. S3
KEGG pathway thaa02024
Class: Cellular Processes > Cellular community - prokaryotes

Quorum sensing (QS) is a regulatory system that allows bacteria to share information about cell density and adjust gene expression accordingly. All QS bacteria produce and release chemical signal molecules called autoinducers (AIs) that increase in concentration as a function of cell density. The most commonly studied AIs belong to one of the following three categories: acylated homoserine lactones, also referred to as AI-1, used by Gram-negative bacteria; peptide signals, used by Gram-positive bacteria; and AI-2, used by both Gram-negative and Gram-positive bacteria. QS can be divided into at least 4 steps: production of AIs by the bacterial cell; release of AIs, either actively or passively, into the surrounding environment; recognition of AIs by specific receptors; and leading to changes in gene regulation once they exceed a threshold concentration. The processes controlled by QS include virulence, competence, conjugation, antibiotic production, motility, sporulation, and biofilm formation.
